MapMan bin: Protein modification > glycosylation > N-linked glycosylation > complex N-glycan maturation > class-I glucosidase I
Species: Schrenkiella parvula
Database: MapMan bin assignment (PLAZA 5.0)
Identifier: 18.1.1.6.1
Parent bin: Protein modification > glycosylation > N-linked glycosylation > complex N-glycan maturation

Genes assigned to this bin (3):
- Sp5g22470
- Sp1g06290
- Sp1g23450
